One subsystem of EMBL GEMs Hyphomonas jannaschiana VP2, a genome-scale metabolic model of Hyphomonas jannaschiana VP2: 31 reactions and 21 genes.
The model file names no subsystems; reactions are grouped by the subsystem or pathway that their identifiers have in BiGG, VMH, KEGG or MetaCyc, so a group may be only a fragment of its pathway.

- Acetaldehyde [extracellular space] <=> Acetaldehyde [cytosol]. Acetaldehyde reversible transport, spontaneous (no gene).
- L-Alanine [extracellular space] + H+ [extracellular space] <=> L-Alanine [cytosol] + H+ [cytosol]. L alanine reversible transport via proton symport, encoded by WP_051597532.1.
- L-Alanine [extracellular space] + Sodium [extracellular space] => L-Alanine [cytosol] + Sodium [cytosol]. Alanine-Sodium symporter, encoded by WP_051597532.1.
- L-Arginine [extracellular space] + H+ [extracellular space] => L-Arginine [cytosol] + H+ [cytosol]. L arganine reversible transport via proton symport, encoded by WP_035582234.1 or (WP_035578120.1 and WP_035582234.1).
- L-Arginine [extracellular space] <=> L-Arginine [cytosol]. ARGtiDF, encoded by WP_035582234.1.
- Benzoate [extracellular space] <=> Benzoate [cytosol]. Benzoate transport (diffusion), spontaneous (no gene).
- Choline [extracellular space] + H+ [extracellular space] <=> Choline [cytosol] + H+ [cytosol]. Choline transport via proton symport, encoded by WP_081814572.1.
- CO2 [extracellular space] <=> CO2 [cytosol]. CO2 transporter via diffusion, spontaneous (no gene).
- Deoxyadenosine [extracellular space] + H+ [extracellular space] => Deoxyadenosine [cytosol] + H+ [cytosol]. Deoxyadenosine transport in via proton symport, encoded by WP_035582389.1.
- Deoxycytidine [extracellular space] + H+ [extracellular space] => Deoxycytidine [cytosol] + H+ [cytosol]. Deoxycytidine transport in via proton symport, encoded by WP_035582389.1.
- Deoxyuridine [extracellular space] + H+ [extracellular space] => Deoxyuridine [cytosol] + H+ [cytosol]. Deoxyuridine transport in via proton symport, encoded by WP_035582389.1.
- Ethanolamine [extracellular space] <=> Ethanolamine [cytosol]. Ethanolamine transport via diffusion  extracellular, no gene assigned.
- Glycine [extracellular space] + H+ [extracellular space] <=> Glycine [cytosol] + H+ [cytosol]. Glycine reversible transport via proton symport, encoded by WP_051597532.1.
- H2O [extracellular space] <=> H2O [cytosol]. H2O transport via diffusion, encoded by WP_035577363.1 (can also be spontaneous).
- Hydrogen sulfide [extracellular space] <=> Hydrogen sulfide [cytosol]. H2St, spontaneous (no gene).
- H+ [extracellular space] + Potassium [extracellular space] => H+ [cytosol] + Potassium [cytosol]. Potassium reversible transport  via proton symport, encoded by WP_035576828.1 or WP_051597226.1.
- L-Lysine [extracellular space] <=> L-Lysine [cytosol]. LYStiDF, encoded by WP_035582234.1.
- H+ [extracellular space] + Melibiose [extracellular space] => H+ [cytosol] + Melibiose [cytosol]. Melibiose transport in via symport, encoded by WP_035579532.1.
- Sodium [cytosol] + H+ [extracellular space] => H+ [cytosol] + Sodium [extracellular space]. Sodium proton antiporter  HNA is 11, encoded by WP_035583942.1 or WP_035583943.1 or WP_081814760.1.
- Ammonium [extracellular space] <=> Ammonium [cytosol]. Ammonia reversible transport, encoded by WP_051597553.1 (can also be spontaneous).
- NMN [extracellular space] => NMN [cytosol]. NMN permease, encoded by WP_035577455.1.
- O2 [extracellular space] <=> O2 [cytosol]. O2 transport  diffusion, spontaneous (no gene).
- Ornithine [extracellular space] <=> Ornithine [cytosol]. Ornithine transport via diffusion, encoded by WP_035582234.1.
- H+ [extracellular space] + Phosphate [extracellular space] <=> H+ [cytosol] + Phosphate [cytosol]. Phosphate reversible transport via symport, encoded by WP_035577549.1 or WP_035578736.1.
- H+ [extracellular space] + L-Proline [extracellular space] <=> H+ [cytosol] + L-Proline [cytosol]. L proline reversible transport via proton symport, encoded by WP_035583236.1.
- Sodium [extracellular space] + L-Proline [extracellular space] => Sodium [cytosol] + L-Proline [cytosol]. Na+/Proline-L symporter, encoded by WP_035583236.1 or WP_051597477.1.
- Pyridoxine [extracellular space] <=> Pyridoxine [cytosol]. Pyridoxine transport via diffusion, no gene assigned.
- 2 Sodium [extracellular space] + Sulfate [extracellular space] => 2 Sodium [cytosol] + Sulfate [cytosol]. SO4t4 2, encoded by WP_051597212.1.
- Spermidine [cytosol] + H+ [extracellular space] => H+ [cytosol] + Spermidine [extracellular space]. Spermidine transport out via proton antiport, encoded by WP_035577243.1.
- H+ [extracellular space] + Succinate [extracellular space] <=> H+ [cytosol] + Succinate [cytosol]. Succinate transport via proton symport, encoded by WP_035581578.1.
- H+ [extracellular space] + Uridine [extracellular space] => H+ [cytosol] + Uridine [cytosol]. Uridine transport in via proton symport, encoded by WP_035582389.1.

Genes: WP_051597532.1, WP_035582234.1, WP_035578120.1, WP_081814572.1, WP_035582389.1, WP_035577363.1, WP_035576828.1, WP_051597226.1, WP_035579532.1, WP_035583942.1, WP_035583943.1, WP_081814760.1, WP_051597553.1, WP_035577455.1, WP_035577549.1, WP_035578736.1, WP_035583236.1, WP_051597477.1, WP_051597212.1, WP_035577243.1, WP_035581578.1

Subsystem: Transport, extracellular